Phytocassane biosynthesis

Organism: Oryza glumaepatula
Source: Plant Reactome R-OGU-1119583; GO: diterpene phytoalexin biosynthetic process (GO:0051502)

Inferred computationally, by protein orthology, from the curated rice pathway; names of forms and residue numbers follow that pathway's proteins.

Part of: Secondary metabolism

Steps:

(1) ent-copalyl diphosphate->ent-cassa-12,15-diene+diphosphate
Reaction: ent-copalyl diphosphate => ent-cassa-12,15-diene + PPi
Compartment: cytosol
Catalysed by: OGLUM02G21500, ent-cassa-12,15-diene synthase activity (EC 4.2.3.28)
Where:
  ent-copalyl diphosphate = 5beta,9alpha,10alpha-labda-8(20),13-dien-15-yl diphosphate

Genes (1): OGLUM02G21500